Organism: Triticum turgidum
Source: MapMan bin assignment (PLAZA 5.0)

Component (2):
TRITD1Bv1G074700 TRITD1Av1G076320

Component MSH3 (3):
TRITD2Bv1G176800, TRITD2Av1G214270, TRITD2Bv1G176770

Component MSH6 (1):
TRITD5Bv1G125190

Component MSH7 (2):
TRITD3Av1G038070, TRITD3Bv1G046820

MapMan bin: DNA damage response > mismatch repair (MMR) > MSH2-x mismatch repair heterodimer components
Identifier: 14.7.1
Parent bin: DNA damage response > mismatch repair (MMR)
Child terms with annotated genes: DNA damage response > mismatch repair (MMR) > MSH2-x mismatch repair heterodimer components > component MSH2 (2); DNA damage response > mismatch repair (MMR) > MSH2-x mismatch repair heterodimer components > component MSH3 (3); DNA damage response > mismatch repair (MMR) > MSH2-x mismatch repair heterodimer components > component MSH6 (1); DNA damage response > mismatch repair (MMR) > MSH2-x mismatch repair heterodimer components > component MSH7 (2)
